MapMan bin: Chromatin organisation > post-translational histone modification > histone lysine methylation > histone methylation reader activities > histone H3K36 methylation reader (EML)
Species: Triticum turgidum
Database: MapMan bin assignment (PLAZA 5.0)
Identifier: 12.3.3.9.2
Parent bin: Chromatin organisation > post-translational histone modification > histone lysine methylation > histone methylation reader activities

Genes assigned to this bin (4):
TRITD5Bv1G149660, TRITD5Bv1G106690, TRITD5Av1G127450, TRITD5Av1G160020
